Organism: Rattus norvegicus (translated from human by orthology)

Regulation collected from pathway and interaction resources:
1. Foxp3 regulates transcription of [this gene product] [HTRIdb; PMID 20554955]

Target: Lpgat1l1
Identifier: Q6TXI6